Organism: Micromonas commoda
Source: MapMan bin assignment (PLAZA 5.0)

Genes assigned to this bin (1):
- MCO05G132

MapMan bin: Cell cycle organisation > mitosis and meiosis > meiotic recombination > meiotic double strand break processing > ssDNA endonuclease (COM1/SAE2)
Identifier: 13.3.5.3.3
Parent bin: Cell cycle organisation > mitosis and meiosis > meiotic recombination > meiotic double strand break processing
